Organism: Donghicola tyrosinivorans. Proteins placed by automatic annotation (unreviewed entries).

Member: L-rhamnose mutarotase (EC 5.1.3.32). Genes: rhaM (CLV74_10782, A0A2T0WPX0)
  alpha-L-rhamnose = beta-L-rhamnose [RHEA:25584]

Pathway: L-rhamnose metabolism (carbohydrate metabolism) in Donghicola tyrosinivorans.
